Lipid metabolism > glycerolipid biosynthesis > phosphatidylethanolamine > mitochondrial phosphatidylserine decarboxylation pathway > phosphatidylserine-transfer-dependent route > UPS2-Mdm35 phospholipid transfer complex > component Mdm35
Triticum dicoccoides, MapMan bin assignment (PLAZA 5.0)

Identifier: 5.2.4.3.1.1.2
Parent bin: Lipid metabolism > glycerolipid biosynthesis > phosphatidylethanolamine > mitochondrial phosphatidylserine decarboxylation pathway > phosphatidylserine-transfer-dependent route > UPS2-Mdm35 phospholipid transfer complex

Genes assigned to this bin (2):
- LOC119301386 (uncharacterized protein At4g33100-like)
- LOC119308990 (uncharacterized protein At4g33100-like)
